MapMan bin: Vesicle trafficking > post-Golgi trafficking > clathrin coated vesicle (CCV) machinery > AP-4 vacuole cargo adaptor complex > large subunit epsilon (AP4E)
Species: Setaria viridis
Database: MapMan bin assignment (PLAZA 5.0)
Identifier: 22.3.1.5.1
Parent bin: Vesicle trafficking > post-Golgi trafficking > clathrin coated vesicle (CCV) machinery > AP-4 vacuole cargo adaptor complex

Genes assigned to this bin (1):
- LOC117856884 (AP-4 complex subunit epsilon)
